Organism: Nocardiopsis flavescens. Proteins placed by automatic annotation (unreviewed entries).

Sub-pathway: (S)-3-hydroxy-3-methylglutaryl-CoA from (R)-mevalonate
Step 1 of 1: hydroxymethylglutaryl-CoA reductase (EC 1.1.1.88). Genes: SAMN05421803_1087 (A0A1M6KYA3)
  (R)-mevalonate + 2 NAD(+) + CoA = (3S)-3-hydroxy-3-methylglutaryl-CoA + 2 NADH + 2 H(+) [RHEA:14833]

Pathway: (R)-mevalonate degradation (metabolic intermediate metabolism) in Nocardiopsis flavescens.
